# Secondary metabolism > terpenoids > methylerythritol phosphate (MEP) pathway > 1-deoxy-D-xylulose 5-phosphate reductase (DXR)

Organism: Arabidopsis thaliana
Source: MapMan bin assignment (PLAZA 5.0)

Genes assigned to this bin (1):
- DXR (1-deoxy-D-xylulose 5-phosphate reductoisomerase)

Identifier: 9.1.2.3
Parent bin: Secondary metabolism > terpenoids > methylerythritol phosphate (MEP) pathway
